L-lysine degradation via saccharopine pathway in Boseongicola aestuarii

Class: Amino-acid degradation. Proteins placed by automatic annotation (unreviewed entries).

Sub-pathway: glutaryl-CoA from L-lysine
Step 6 of 6: dihydrolipoyllysine-residue succinyltransferase (EC 2.3.1.61). Genes: sucB (BOA8489_00914, A0A238IWM6)
  N(6)-[(R)-dihydrolipoyl]-L-lysyl-[protein] + succinyl-CoA = N(6)-[(R)-S(8)-succinyldihydrolipoyl]-L-lysyl-[protein] + CoA [RHEA:15213]
